Protoheme biosynthesis in Desulfobacula phenolica

Class: Porphyrin-containing compound metabolism. Proteins placed by automatic annotation (unreviewed entries).

Member: siroheme decarboxylase (EC 4.1.1.111). Genes: SAMN04487931_103159 (A0A1H2EJG8)
  siroheme + 2 H(+) = 12,18-didecarboxysiroheme + 2 CO2 [RHEA:19093]
